# Cyanoamino acid metabolism - Beutenbergia cavernae
KEGG pathway bcv00460
Organism: Beutenbergia cavernae (Prokaryotes > Bacteria > Actinomycetota > Beutenbergia)
Derived from the reference map by orthology, which does not show that the pathway is active here.
Class: Metabolism > Metabolism of other amino acids

[Reactions]
  3-Cyano-L-alanine => gamma-Glutamyl-beta-cyanoalanine. 3-Cyano-L-alanine + L-Glutamate <=> gamma-Glutamyl-beta-cyanoalanine + H2O (R03970, EC 2.3.2.2). Catalysed by gamma-glutamyltranspeptidase / glutathione hydrolase: Bcav_0464.
  3-Aminopropiononitrile => gamma-Glutamyl-beta-aminopropiononitrile. 3-Aminopropiononitrile + L-Glutamate <=> gamma-Glutamyl-beta-aminopropiononitrile + H2O (R03971, EC 2.3.2.2). Catalysed by gamma-glutamyltranspeptidase / glutathione hydrolase: Bcav_0464.
  Dhurrin => (S)-4-Hydroxymandelonitrile. Dhurrin + H2O <=> (S)-4-Hydroxymandelonitrile + beta-D-Glucose (R10035, EC 3.2.1.21). Catalysed by beta-glucosidase: Bcav_4044, Bcav_1318, Bcav_3577; beta-glucosidase: Bcav_2840.
  Glycine <=> L-Serine. 5,10-Methylenetetrahydrofolate + Glycine + H2O <=> Tetrahydrofolate + L-Serine (R00945, EC 2.1.2.1). Catalysed by glycine hydroxymethyltransferase: Bcav_2989.
  Prunasin => Mandelonitrile. Prunasin + H2O <=> Mandelonitrile + D-Glucose (R02558, EC 3.2.1.21). Catalysed by beta-glucosidase: Bcav_4044, Bcav_1318, Bcav_3577; beta-glucosidase: Bcav_2840.
  Amygdalin => Prunasin. Prunasin + D-Glucose <=> Amygdalin + H2O (R02985, EC 3.2.1.21). Catalysed by beta-glucosidase: Bcav_4044, Bcav_1318, Bcav_3577; beta-glucosidase: Bcav_2840.
  Lotaustralin => (2R)-2-Hydroxy-2-methylbutanenitrile. Lotaustralin + H2O <=> (2R)-2-Hydroxy-2-methylbutanenitrile + beta-D-Glucose (R10039, EC 3.2.1.21). Catalysed by beta-glucosidase: Bcav_4044, Bcav_1318, Bcav_3577; beta-glucosidase: Bcav_2840.
  Linamarin => Acetone cyanohydrin. Linamarin + H2O <=> Acetone cyanohydrin + beta-D-Glucose (R10040, EC 3.2.1.21). Catalysed by beta-glucosidase: Bcav_4044, Bcav_1318, Bcav_3577; beta-glucosidase: Bcav_2840.
